# Phosphonate and phosphinate metabolism - Nocardia terpenica
KEGG pathway ntp00440
Organism: Nocardia terpenica (Prokaryotes > Bacteria > Actinomycetota > Nocardia)
Derived from the reference map by orthology, which does not show that the pathway is active here.
Class: Metabolism > Metabolism of other amino acids

Natural products containing carbon-phosphorous bonds, so-called C-P compounds, are derivatives of phosphonate and phosphinate with substitution of alkyl group for hydrogen of phosphorus-hydrogen bonds. C-P compounds have been found in many organisms, but only protists and bacteria, mostly Actinobacteria, have biosynthetic capacity. A common reaction in the biosynthetic pathway is C-P bond forming reaction from phosphoenolpyruvate (PEP) to phosphonopyruvate (PnPy) catalyzed by PEP phosphomutase. 2-Aminoethylphosphonate (AEP) is the most abundant C-P compound in the natural world. AEP derivatives include phosphonoprotein, phosphonoglycan, and phosphonolipid. Other known C-P compounds are bioactive substances used in medicine (antibiotics) and agriculture (herbicide) such as fosfomycin, FR-33289, rhizocticin, and bialaphos.

[Reactions]
Phosphoenolpyruvate <=> 3-Phosphonopyruvate (R00661, EC 5.4.2.9). Catalysed by phosphoenolpyruvate phosphomutase: CRH09_19455.
3-Phosphonopyruvate => Phosphonoacetaldehyde. 3-Phosphonopyruvate <=> Phosphonoacetaldehyde + CO2 (R04053, EC 4.1.1.82). Catalysed by phosphonopyruvate decarboxylase: aepY (CRH09_19450).
N-Monomethyl-2-aminoethylphosphonate => Phosphonoacetaldehyde. N-Monomethyl-2-aminoethylphosphonate + Oxygen + H2O <=> Phosphonoacetaldehyde + Methylamine + Hydrogen peroxide (R13384, EC 1.5.3.27). Catalysed by 2-(methylaminoethyl)phosphonate oxidase: CRH09_26255.
2-Aminoethylphosphonate => Phosphonoacetaldehyde. 2-Aminoethylphosphonate + Oxygen + H2O <=> Phosphonoacetaldehyde + Ammonia + Hydrogen peroxide (R13389, EC 1.5.3.27). Catalysed by 2-(methylaminoethyl)phosphonate oxidase: CRH09_26255.

[Compounds on the reference map, across all species]
Pyruvate; Acetate; Glycine; Formate; Phosphoenolpyruvate; Acetaldehyde; D-Ribose 5-phosphate; D-Ribose 1,5-bisphosphate; Methane; 3-Phosphonopyruvate; Phosphonoacetaldehyde; 2-Aminoethylphosphonate; L-Phosphinothricin; 2-Amino-3-phosphonopropanoate; CMP-2-aminoethylphosphonate; CMP-N-trimethyl-2-aminoethylphosphonate; Diacylglyceryl-2-aminoethylphosphonate; Diacylglyceryl-N-trimethyl-2-aminoethylphosphonate; Lipophosphonoglycan; (2-Amino-1-hydroxyethyl)phosphonate; N-Monomethyl-2-aminoethylphosphonate; N-Dimethyl-2-aminoethylphosphonate; Ceramide 2-aminoethylphosphonate; Phosphonoacetate; Ciliatocholate; 1-Carboxyvinyl carboxyphosphonate; 3-(Hydrohydroxyphosphoryl)pyruvate; 2-Hydroxyethylphosphonate; Hydroxymethylphosphonate; Phosphonoformate; Bialaphos; N-Trimethyl-2-aminoethylphosphonate; Rhizocticin B; 2-Oxo-4-phosphonobutanoate; FR 900098; Formylphosphonate; Rhizocticin A; Phosphonoformyl-CMP; 2-Phosphinomethylmalate; Deamino-alpha-keto-demethylphosphinothricin; N-Acetyldemethylphosphinothricin; N-Acetyldemethylphosphinothricin tripeptide; N-Acetylbialaphos; N-Acetylphosphinothricin; Rhizocticin C; Rhizocticin D; Demethylphosphinothricin; Methylphosphonate; alpha-D-Ribose 1-methylphosphonate 5-triphosphate; alpha-D-Ribose 1-methylphosphonate 5-phosphate; alpha-D-Ribose 1,2-cyclic phosphate 5-phosphate; D-Ribose 2,5-bisphosphate; 3-Phosphinomethylmalate; 2-Acetamidoethylphosphonate; N-Ethylacetamide; (R)-2-(Phosphonomethyl)malate; (1R)-(2-Amino-1-hydroxyethyl)phosphonate

[Related pathways]
Glycolysis / Gluconeogenesis; Pentose phosphate pathway; Glycine, serine and threonine metabolism
